Pyruvate fermentation in Pantoea conspicua

Class: Fermentation. Proteins placed by automatic annotation (unreviewed entries).

Sub-pathway: formate from pyruvate
Step 1 of 1: formate C-acetyltransferase (EC 2.3.1.54). Genes: HA41_06705 (A0A1X1BYN6)
  formate + acetyl-CoA = pyruvate + CoA [RHEA:11844]
